One subsystem of Gut microbiome atlas model msp_0058, a genome-scale metabolic model of [Ruminococcus] gnavus (metagenomic species pangenome msp_0058): 12 reactions.
The model file names no subsystems; reactions are grouped by the subsystem or pathway that their identifiers have in BiGG, VMH, KEGG or MetaCyc, so a group may be only a fragment of its pathway.

- NH3 + Doxifluridine → H2O + H+ + 5'-Deoxy-5-fluorocytidine in the cytosol. 5'-deoxy-5-fluorocytidine aminohydrolase (EC 3.5.4.5), no gene assigned.
- H2O + 5-Fluorodihydrouracil → H+ + 2-Fluoro-3-ureidopropionic acid in the cytosol. 5,6-dihydro-5-fluorouracil amidohydrolase (EC 3.5.2.2), no gene assigned.
- Ribose 1-phosphate + 5-FU ⇌ Phosphate + H+ + 5-Fluorouridine in the cytosol. 5-fluorouridine:phosphate alpha-D-ribosyltransferase (EC 2.4.2.3), no gene assigned.
- ATP + 5-Fluorouridine ⇌ ADP + 5-Fluorouridine monophosphate in the cytosol. ATP:5-fluorouridine 5'-phosphotransferase (EC 2.7.1.48), no gene assigned.
- PRPP + 5-FU → PPi + 5-Fluorouridine monophosphate in the cytosol. 5-fluorouridine monophosphate:diphosphate (EC 2.4.2.10), no gene assigned.
- ATP + Floxuridine → ADP + 5-Fluorodeoxyuridine monophosphate in the cytosol. ATP:5-fluorodeoxyuridine 5'-phosphotransferase (EC 2.7.1.21), no gene assigned.
- PRPP + Mercaptopurine ⇌ PPi + 6-Thioinosine 5'-monophosphate in the cytosol. 6-thioinosine 5'-monophosphate:diphosphate (EC 2.4.2.8), no gene assigned.
- H2O + NAD + 6-Thioinosine 5'-monophosphate ⇌ NADH + H+ + 6-Thioxanthine 5'-monophosphate in the cytosol. 6-thioinosine 5'-monophosphate:NAD+ oxidoreductase (EC 1.1.1.205), no gene assigned.
- PRPP + 6-Methylmercaptopurine → PPi + 6-Methylthioinosine-5'-monophosphate in the cytosol. 6-methylthiopurine 5'-monophosphate ribonucleotide:diphosphate (EC 2.4.2.8), no gene assigned.
- PRPP + Thioguanine ⇌ PPi + 6-Thioguanosine monophosphate in the cytosol. 6-thioguanosine monophosphate:diphosphate (EC 2.4.2.8), no gene assigned.
- PPi + AMP + L-Glutamate + H+ + 6-Thioguanosine monophosphate → H2O + ATP + L-Glutamine + 6-Thioxanthine 5'-monophosphate in the cytosol. 6-thioxanthine 5'-monophosphate:L-glutamine amido-ligase (EC 6.3.5.2), no gene assigned.
- H2O + SN-38G → Glucuronate + SN-38 in the cytosol. SN38 glucuronide glucuronosohydrolase (EC 3.2.1.31), no gene assigned.

Subsystem: Drug metabolism - other enzymes